Staphyloxanthin biosynthesis in Pedobacter antarcticus 4BY

Class: Carotenoid biosynthesis. Proteins placed by automatic annotation (unreviewed entries).

Other members. Genes: N180_08715 (A0A081PJT0)
